CA1P biosynthesis

Organism: Sphagnum fallax
Source: SfallaxCyc enzyme list, placed on PMN pathways by enzyme name (computationally predicted pathway/genome database)

Reactions in order:
1. β-D-fructofuranose 1,6-bisphosphate => hamamelose-2^1,5-bisphosphate (RXNQT-4146)
   no enzyme is linked to this step in the database
2. hamamelose-2^1,5-bisphosphate + 2 H2O => hamamelose + 2 phosphate (RXNQT-4147)
   no enzyme is linked to this step in the database
3. hamamelose => 2-carboxy-D-arabinitol (RXNQT-4148)
   no enzyme is linked to this step in the database
4. H2O + 2-carboxy-D-arabinitol 1-phosphate => phosphate + 2-carboxy-D-arabinitol (EC 3.1.3.63; 2-CARBOXY-D-ARABINITOL-1-PHOSPHATASE-RXN)
   enzyme: 2-carboxy-D-arabinitol-1-phosphatase, encoded by Sphfalx13G016400, Sphfalx06G064600

Genes (2): Sphfalx13G016400, Sphfalx06G064600

Identifier: PWYQT-4433
Synonyms: 2-carboxy-D-arabinitol 1-phosphate biosynthesis
Pathway class: Sugar Derivative Biosynthesis

Summary (from the reference record of this pathway):
General Information: 2-carboxy-D-arabinitol 1-phosphate (CA1P) limits photosynthetic CO2 assimilation at low light because it is a potent, naturally occurring inhibitor of Rubisco (ribulose-1,5-bisphosphate carboxylase/oxygenase; see Calvin-Benson-Bassham cycle). Indeed, Rubisco is only active when an essential lysine residue within the large subunit is carbamylated with CO2 followed by coordination of Mg2+ to form a ternary complex at the catalytic site [PMID 11848907]. CA1P is a naturally occurring analogue of the transition-state of the carboxylase reaction. Its tight binding to the active site of carbamylated Rubisco inhibits the enzyme's catalytic activity [PMID 16593807]. CA1P is important in the diurnal regulation of photosynthesis, particularly during periods of low irradiance or darkness. On transition from dark to light, Rubisco activase promotes the release of CA1P from the catalytic site of Rubisco, and free CA1P is rendered noninhibitory by the action of a light-activated CA1P-phosphatase. CA1P has been shown to be synthesized in a variety of plant species including Arabidopsis thaliana [PMID 16668153] but its biosynthetic pathway has only been determined by radiotracer experiments [PMID 16669073, 11917127] and no enzymes of this biosynthetic process have been characterized.
